Phosphatidylethanolamine biosynthesis in Pseudomonas putida

Class: Phospholipid metabolism. Proteins placed by automatic annotation (unreviewed entries).

Sub-pathway: phosphatidylethanolamine from CDP-diacylglycerol
Step 2 of 2: phosphatidylserine decarboxylase (EC 4.1.1.65). Genes: psd (KF715C_ch53860, A0A1L7NKE5)
  a 1,2-diacyl-sn-glycero-3-phospho-L-serine + H(+) = a 1,2-diacyl-sn-glycero-3-phosphoethanolamine + CO2 [RHEA:20828]
